Organism: Caenorhabditis elegans
EC: 6.1.1.11

## Reactions catalysed
L-Serine + Adenosine triphosphate + L-Seryl-tRNA => Adenosine monophosphate + L-Seryl-tRNA(Ser) + Pyrophosphate

## Function
Catalyzes the attachment of serine to tRNA(Ser). Is also able to aminoacylate tRNA(Sec) with serine, to form the misacylated tRNA L-seryl-tRNA(Sec), which will be further converted into selenocysteinyl-tRNA(Sec) (By similarity).

Enzyme or complex: Serine--tRNA ligase, cytoplasmic (Probable serine--tRNA ligase, cytoplasmic, sars-1, UniProt Q18678)